Oxidative phosphorylation in Marilutibacter maris

Class: Energy metabolism. Proteins placed by automatic annotation (unreviewed entries).

Member: cytochrome-c oxidase (EC 7.1.1.9). Genes: C9I47_3048 (A0A2U9TBZ0), C9I47_0567 (A0A2U9TDH9)
  4 Fe(II)-[cytochrome c] + O2 + 8 H(+)(in) = 4 Fe(III)-[cytochrome c] + 2 H2O + 4 H(+)(out) [RHEA:11436]
Other members. Genes: C9I47_0565 (A0A2U9T708)
